One subsystem of EMBL GEMs Acholeplasma hippikon ATCC 29725, a genome-scale metabolic model of Acholeplasma hippikon ATCC 29725: 7 reactions and 3 genes.
The model file names no subsystems; reactions are grouped by the subsystem or pathway that their identifiers have in BiGG, VMH, KEGG or MetaCyc, so a group may be only a fragment of its pathway.

1. L-threonine deaminase, EC 4.3.1.19
   L-Threonine → 2-Oxobutanoate + Ammonium  (cytosol)
   Genes: WP_035368454.1

2. Valine dehydrogenase, EC 1.4.1.23, 1.4.1.9
   H2O + Nicotinamide adenine dinucleotide + L-Valine ⇌ 3-Methyl-2-oxobutanoate + H+ + Nicotinamide adenine dinucleotide - reduced + Ammonium  (cytosol)

3. Valine transaminase, EC 2.6.1.6
   2-Oxoglutarate + L-Valine ⇌ 3-Methyl-2-oxobutanoate + L-Glutamate  (cytosol)
   Genes: WP_035369979.1

4. Isoleucine transaminase, EC 2.6.1.42
   2-Oxoglutarate + L-Isoleucine ⇌ (S)-3-Methyl-2-oxopentanoate + L-Glutamate  (cytosol)
   Genes: WP_035369979.1

5. Leucine transaminase, EC 2.6.1.67
   2-Oxoglutarate + L-Leucine ⇌ 4-Methyl-2-oxopentanoate + L-Glutamate  (cytosol)
   Genes: WP_035369979.1

6. Leucine transaminase (irreversible), EC 2.6.1.67
   4-Methyl-2-oxopentanoate + L-Glutamate → 2-Oxoglutarate + L-Leucine  (cytosol)
   Genes: WP_035369895.1

7. L leucine dehydrogenase, EC 1.4.1.9
   H2O + L-Leucine + Nicotinamide adenine dinucleotide ⇌ 4-Methyl-2-oxopentanoate + H+ + Nicotinamide adenine dinucleotide - reduced + Ammonium  (cytosol)

Genes: WP_035369979.1, WP_035369895.1, WP_035368454.1

Subsystem: Valine, leucine, and isoleucine metabolism